Protein modification > targeting peptide maturation > mitochondrion > MPP mitochondrial signal peptidase heterodimer > subunit beta
Vanilla planifolia, MapMan bin assignment (PLAZA 5.0)

Identifier: 18.11.2.2.2
Parent bin: Protein modification > targeting peptide maturation > mitochondrion > MPP mitochondrial signal peptidase heterodimer

Genes assigned to this bin (4):
HPP92_006056, HPP92_009140, HPP92_013435, HPP92_027113
